D-ribose degradation in Hoeflea marina

Class: Carbohydrate metabolism. Proteins placed by automatic annotation (unreviewed entries).

Sub-pathway: D-ribose 5-phosphate from beta-D-ribopyranose
Step 2 of 2: ribokinase (EC 2.7.1.15). Genes: rbsK (DFR52_103271, A0A317PHF7), rbsK (DFR52_103224, A0A317PHV4), rbsK (DFR52_103215, A0A317PI42)
  D-ribose + ATP = D-ribose 5-phosphate + ADP + H(+) [RHEA:13697]
